L-serine biosynthesis II

Organism: Panicum hallii
Source: PhalliiCyc enzyme list, placed on PMN pathways by enzyme name (computationally predicted pathway/genome database)
The source copy stores no step order; order and directions below are inferred from shared metabolites.

Identifier: PWY-8011
Synonyms: glycerate–serine pathway
Pathway class: L-serine Biosynthesis
Linked pathways: 3-phospho-D-glycerate -> glycolysis IV (plant cytosol)
Expected taxonomic range: Viridiplantae
Expected taxonomic range: Viridiplantae
References: PMID 29593770, 10970181, 9177031, 21205613, 23098902, 13385257, 4315933

Summary (from the reference record of this pathway):
General Background L-serine biosynthesis is a major metabolic pathway in many organisms. Its end product, L-serine, is not only used in protein synthesis, but also as a precursor for the biosynthesis of glycine, cysteine, tryptophan, and phospholipids. In addition, it directly or indirectly serves as a source of one-carbon units for the biosynthesis of various compounds. Three different L-serine biosynthetic pathways operate in plants. The best studied pathway occurs in relation to photorespiration, where serine is formed from two molecules of glycine. Another pathway, which operates in plastids and forms 3-phosphooxypyruvate as an intermediate, is described in L-serine biosynthesis I. The third pathway, described here, is initiated in the cytosol and involves a (R)-glycerate intermediate. Sbout This Pathway The glycerate–serine pathway is initiated in the cytosol by the enzyme EC 3.1.3.38, 3-phosphoglycerate phosphatase (PGA phosphatase). This enzyme, which has been described in 1971 [PMID 10970181], has not been studied since and the gene encoding it is not known yet. The enzyme has a broad specificity, but 3-phospho-D-glycerate is its preferred substrate. It is confined to the cytosol and is active at low pH (optimum pH 5.9). Its activity was found high in a C4 plant (sorghum), where serine formation via the photorespiratory pathway is very limited due to a low or absent photorespiration. So far PGA phosphatase has only been reported from plants. The second step of the pathway is catalyzed by isoforms of glycerate dehydrogenase/hydroxypyruvate reductases (HPRs). Three isoforms of hydroxypyruvate reductase have been described in plants - a peroxisomal form (HPR1) [PMID 9177031], a cytosolic form (HPR2) [PMID 3548703, 3281657, 16667010, 2039466, 18952776], and a plastidal form (HPR3) [PMID 16666441, 21205613]. While the cytosolic isoform is the most relevant to this cytosolic pathway, it is not impossible that the pathway occurs under certain conditions also in the peroxisome or plastid [PMID 29593770]. Enzymes catalyzing the last step of the pathway, aminotransferases that form L-serine from hydroxypyruvate, exist in the peroxisome, cytosol and plastid [PMID 21205613]. The reaction can proceed with either L-alanine (EC 2.6.1.51, serine—pyruvate transaminase) or glycine (EC 2.6.1.45, serine—glyoxylate transaminase) as the amino group donor. The Arabidopsis enzyme AGT1, which is classified as EC 2.6.1.14, asparagine—oxo-acid transaminase, can transaminate hydroxypyruvate using L-alanine, L-asparagine, glycine and other amino acids [PMID 23098902]. While the first enzyme of the pathway has so far been described only from plants, the later steps of the pathway, resulting in the production of L-serine from (R)-glycerate, have been described from animals [PMID 13385257] and bacteria [PMID 4315933].

Steps:
1. H2O + 3-phospho-D-glycerate => D-glycerate + phosphate (EC 3.1.3.38; 3-PHOSPHOGLYCERATE-PHOSPHATASE-RXN; location: periplasm (sensu Gram-negative Bacteria))
   no enzyme is linked to this step in the database
2. D-glycerate + NAD(P)+ <=> hydroxypyruvate + NAD(P)H + H+ (EC 1.1.1.81; HYDROXYPYRUVATE-REDUCTASE-RXN)
   enzyme: hydroxypyruvate reductase, encoded by Pahal.7G009500, Pahal.7G009600, Pahal.1G001200, Pahal.7G008600
3. glycine + hydroxypyruvate <=> glyoxylate + L-serine (EC 2.6.1.45; SERINE-GLYOXYLATE-AMINOTRANSFERASE-RXN)
   enzyme: serine-glyoxylate aminotransferase, encoded by Pahal.6G255900
4. L-alanine + hydroxypyruvate <=> pyruvate + L-serine (EC 2.6.1.51; SERINE--PYRUVATE-AMINOTRANSFERASE-RXN)
   no enzyme is linked to this step in the database
   follows step 2

Genes (5): Pahal.7G009500, Pahal.7G009600, Pahal.1G001200, Pahal.7G008600, Pahal.6G255900
